MapMan bin: Protein modification > phosphorylation > CMGC protein kinase superfamily
Species: Citrus clementina
Database: MapMan bin assignment (PLAZA 5.0)
Identifier: 18.4.3
Parent bin: Protein modification > phosphorylation
Child terms with annotated genes: Protein modification > phosphorylation > CMGC protein kinase superfamily > CDK protein kinase families (19); Protein modification > phosphorylation > CMGC protein kinase superfamily > protein kinase (CLK/LAMMER) (4); Protein modification > phosphorylation > CMGC protein kinase superfamily > protein kinase (DYRK) (4); Protein modification > phosphorylation > CMGC protein kinase superfamily > protein kinase (GSK) (7); Protein modification > phosphorylation > CMGC protein kinase superfamily > protein kinase (SRPK) (3); Protein modification > phosphorylation > CMGC protein kinase superfamily > protein kinase (MAPK) (12); Protein modification > phosphorylation > CMGC protein kinase superfamily > protein kinase (RCK) (7); Protein modification > phosphorylation > CMGC protein kinase superfamily > protein kinase (STN) (2); Protein modification > phosphorylation > CMGC protein kinase superfamily > CK-II protein kinase heterodimer (5)

Protein modification > phosphorylation > CMGC protein kinase superfamily > CDK protein kinase families (19):
- LOC18032419 (probable serine/threonine-protein kinase At1g54610)
- LOC18055966 (cyclin-dependent kinase F-1)
- LOC18040465 (probable serine/threonine-protein kinase At1g54610)
- LOC18052719 (probable serine/threonine-protein kinase At1g54610)
- LOC18046714 (cyclin-dependent kinase G-2)
- LOC18043725 (probable serine/threonine-protein kinase At1g54610)
- LOC18037002 (cyclin-dependent kinase C-1)
- LOC18047474 (cyclin-dependent kinase E-1)
- LOC18038689 (cell division control protein 2 homolog)
- LOC18042468 (cyclin-dependent kinase B2-2)
- LOC18037547 (probable serine/threonine-protein kinase At1g54610)
- LOC18039471 (protein IMPAIRED IN BABA-INDUCED STERILITY 1)
- LOC18043842 (cyclin-dependent kinase G-2)
- LOC18047303 (protein IMPAIRED IN BABA-INDUCED STERILITY 1)
- LOC18041019 (probable serine/threonine-protein kinase At1g54610)
- LOC18049638 (probable serine/threonine-protein kinase At1g54610)
- LOC18053711 (probable serine/threonine-protein kinase At1g54610)
- LOC18042618 (probable serine/threonine-protein kinase At1g09600)
- LOC18053680 (cyclin-dependent kinase D-3)

Protein modification > phosphorylation > CMGC protein kinase superfamily > protein kinase (CLK/LAMMER) (4):
- LOC18038602 (serine/threonine-protein kinase AFC1)
- LOC18045696 (serine/threonine-protein kinase AFC1)
- LOC18047715 (serine/threonine-protein kinase AFC2)
- LOC18054524 (serine/threonine-protein kinase AFC3)

Protein modification > phosphorylation > CMGC protein kinase superfamily > protein kinase (DYRK) (4):
LOC18043528 LOC18050215 LOC18044590 LOC18045103

Protein modification > phosphorylation > CMGC protein kinase superfamily > protein kinase (GSK) (7):
LOC18039431 LOC18043067 LOC18049081 LOC18049902 LOC18051080 LOC18051251 LOC18051958

Protein modification > phosphorylation > CMGC protein kinase superfamily > protein kinase (SRPK) (3):
LOC18034817 LOC18035898 LOC18034466

Protein modification > phosphorylation > CMGC protein kinase superfamily > protein kinase (MAPK) (12):
LOC18032214 LOC18033930 LOC18034415 LOC18037685 LOC18040152 LOC18044455 LOC18046632 LOC18047478 LOC18047683 LOC18048143 LOC18053308 LOC18056107

Protein modification > phosphorylation > CMGC protein kinase superfamily > protein kinase (RCK) (7):
- Ciclev10023852m.g
- LOC18035287 (cyclin-dependent kinase F-4)
- LOC18041928 (cyclin-dependent kinase F-4)
- LOC18048963 (cyclin-dependent kinase F-4)
- LOC18052502 (cyclin-dependent kinase F-4)
- LOC18052504 (cyclin-dependent kinase F-4)
- LOC18053072 (cyclin-dependent kinase F-4)

Protein modification > phosphorylation > CMGC protein kinase superfamily > protein kinase (STN) (2):
- LOC18038021 (serine/threonine-protein kinase STN8, chloroplastic)
- LOC18044023 (serine/threonine-protein kinase STN7, chloroplastic)

Protein modification > phosphorylation > CMGC protein kinase superfamily > CK-II protein kinase heterodimer (5):
- LOC18037753 (casein kinase II subunit alpha-2)
- LOC18048136 (casein kinase II subunit beta-1)
- LOC18041835 (casein kinase II subunit alpha-2)
- LOC18047750 (casein kinase II subunit beta-1)
- LOC18037265 (casein kinase II subunit alpha-2)
